Tetrahydrobiopterin biosynthesis in Regulus satrapa

Class: Cofactor biosynthesis. Proteins placed by automatic annotation (unreviewed entries).

Other members. Genes: Pts (REGSAT_R06682, A0A7K4XRE3)
